CTP biosynthesis via de novo pathway in Nitrosomonas aestuarii

Class: Pyrimidine metabolism. Proteins placed by automatic annotation (unreviewed entries).

Sub-pathway: UDP from UMP (UMPK route)
Step 1 of 1: UMP kinase (EC 2.7.4.22). Genes: pyrH (SAMN05216302_100142, A0A1I3WYY6)
  UMP + ATP = UDP + ADP [RHEA:24400]

Sub-pathway: CTP from UDP
Step 2 of 2: CTP synthase (glutamine hydrolyzing) (EC 6.3.4.2). Genes: pyrG (SAMN05216302_101024, A0A1I4AVG4)
  UTP + L-glutamine + ATP + H2O = CTP + L-glutamate + ADP + phosphate + 2 H(+) [RHEA:26426]
  UTP + NH4(+) + ATP = CTP + ADP + phosphate + 2 H(+) [RHEA:16597]
  L-glutamine + H2O = L-glutamate + NH4(+) [RHEA:15889]
